Organism: Marchantia polymorpha
Source: MapMan bin assignment (MapMan store resource 538)

Genes assigned to this bin (1):
- mapoly0108s0008

MapMan bin: External stimuli response > gravity > sensing and signalling > signalling protein factor (ARG1)
Identifier: 26.3.1.7
Parent bin: External stimuli response > gravity > sensing and signalling
